Acarbose and validamycin biosynthesis - Microbacterium aurantiacum
KEGG pathway mcw00525
Organism: Microbacterium aurantiacum (Prokaryotes > Bacteria > Actinomycetota > Microbacterium)
The steps and any description are KEGG's general ones. This genome's genes are matched to them by orthology.
Only part of this genome's gene assignments is listed here.
Class: Metabolism > Biosynthesis of other secondary metabolites

Reactions:
- D-Glucose 1-phosphate => dTDP-glucose. dTTP + D-Glucose 1-phosphate <=> Diphosphate + dTDP-glucose (R02328, EC 2.7.7.24). Catalysed by glucose-1-phosphate thymidylyltransferase: A8L33_07420.
- dTDP-glucose => dTDP-4-oxo-6-deoxy-D-glucose. dTDP-glucose <=> dTDP-4-oxo-6-deoxy-D-glucose + H2O (R06513, EC 4.2.1.46). Catalysed by dTDP-glucose 4,6-dehydratase: A8L33_07415.
